EMBL GEMs Agrococcus lahaulensis DSM 17612: Glycolysis / Gluconeogenesis
Organism: Agrococcus lahaulensis DSM 17612
22 reactions and 26 genes.
The model file names no subsystems; reactions are grouped by the subsystem or pathway that their identifiers have in BiGG, VMH, KEGG or MetaCyc, so a group may be only a fragment of its pathway.

- Ethanol + NADP+ <-> Acetaldehyde + H+ + NADPH in the cytosol. Alcohol dehydrogenase (ethanol, NADP) (EC 1.1.1.1, 1.1.1.184, 1.1.1.2), encoded by WP_026372791.1.
- D-Glycerate 2-phosphate <-> H2O + Phosphoenolpyruvate in the cytosol. Enolase (EC 4.2.1.11), encoded by WP_026373560.1.
- ADP + H+ + Phosphoenolpyruvate -> ATP + Pyruvate in the cytosol. Pyruvate kinase (EC 2.7.1.40), encoded by WP_051223086.1.
- L-Lactate + NAD+ <-> H+ + NADH + Pyruvate in the cytosol. L-lactate dehydrogenase (EC 1.1.1.27), encoded by WP_026373613.1.
- Beta D glucose 6 phosphate <-> D-Fructose 6-phosphate in the cytosol. Glucose 6 phosphate isomerase (EC 5.3.1.9), encoded by WP_026374431.1.
- D-Fructose 6-phosphate <-> Dihydroxyacetone + Glyceraldehyde 3-phosphate in the cytosol. Fructose 6-phosphate aldolase (EC 4.1.2), encoded by WP_084155100.1.
- D-Fructose 1,6-bisphosphate <-> Dihydroxyacetone phosphate + Glyceraldehyde 3-phosphate in the cytosol. Fructose-bisphosphate aldolase (EC 4.1.2.13), encoded by WP_026373947.1.
- Dihydroxyacetone phosphate <-> Glyceraldehyde 3-phosphate in the cytosol. Triose-phosphate isomerase (EC 5.3.1.1), encoded by WP_026374437.1 or WP_035255231.1.
- Glyceraldehyde 3-phosphate + NAD+ + Phosphate <-> 3-Phospho-D-glyceroyl phosphate + H+ + NADH in the cytosol. Glyceraldehyde-3-phosphate dehydrogenase (EC 1.2.1.59), encoded by WP_026373203.1 or WP_026374438.1 or WP_051223298.1.
- 3-Phospho-D-glycerate + ATP <-> 3-Phospho-D-glyceroyl phosphate + ADP in the cytosol. Phosphoglycerate kinase (EC 2.7.2.3), encoded by WP_026374437.1.
- ATP + D-Fructose 6-phosphate -> ADP + D-Fructose 1,6-bisphosphate + H+ in the cytosol. Phosphofructokinase (EC 2.7.1.11), encoded by WP_026373396.1 and WP_051223410.1.
- D-Fructose 1,6-bisphosphate + H2O -> D-Fructose 6-phosphate + Phosphate in the cytosol. Fructose-bisphosphatase (EC 3.1.3.11), encoded by WP_026373949.1.
- D-Glucose 6-phosphate <-> D-Fructose 6-phosphate in the cytosol. Glucose-6-phosphate isomerase (EC 5.3.1.9), encoded by WP_026374431.1.
- NAD+ + Dihydrolipolprotein -> H+ + NADH + Lipoylprotein in the cytosol. Glycine-cleavage complex (EC 1.8.1.4), encoded by WP_026373223.1.
- ATP + D-Glucose -> ADP + D-Glucose 6-phosphate + H+ in the cytosol. Hexokinase (D-glucose:ATP) (EC 2.7.1.2), encoded by WP_051222430.1 or WP_084154942.1.
- GTP + Oxaloacetate -> CO2 + GDP + Phosphoenolpyruvate in the cytosol. PEPCK re (EC 4.1.1.32), encoded by WP_084155281.1.
- D-Glycerate 2-phosphate <-> 3-Phospho-D-glycerate in the cytosol. Phosphoglycerate mutase (EC 5.4.2.12), encoded by WP_026373022.1 or WP_026374315.1.
- Glycogen -> Branching glycogen in the cytosol. 1,4-alpha-glucan branching enzyme (glycogen -> bglycogen) (EC 2.4.1.18), encoded by WP_084155141.1.
- Branching glycogen -> Glycogen in the cytosol. Glycogen debranching enzyme (bglycogen -> glycogen) (EC 2.4.1.18), encoded by WP_035253770.1.
- Glycogen + Phosphate -> D-Glucose 1-phosphate in the cytosol. Glycogen phosphorylase, encoded by WP_026373323.1 or WP_084155141.1.
- ATP + D-Glucose 1-phosphate + H+ -> ADPglucose + Diphosphate in the cytosol. Glucose-1-phosphate adenylyltransferase (EC 2.7.7.27), encoded by WP_026373879.1 or WP_026374412.1.
- ADPglucose -> ADP + Glycogen + H+ in the cytosol. Glycogen synthase (ADPGlc) (EC 2.4.1.21), no gene assigned.